Glycerolipid metabolism - Edwardsiella tarda
KEGG pathway etd00561
Organism: Edwardsiella tarda (Prokaryotes > Bacteria > Enterobacteria > Edwardsiella)
Derived from the reference map by orthology, which does not show that the pathway is active here.
Class: Metabolism > Lipid metabolism

## Reactions
sn-Glycerol 3-phosphate => 1-Acyl-sn-glycerol 3-phosphate. sn-Glycerol 3-phosphate + Acyl-CoA <=> 1-Acyl-sn-glycerol 3-phosphate + CoA (R00851, EC 2.3.1.15). Catalysed by glycerol-3-phosphate O-acyltransferase: ETAF_0189.
1-Acyl-sn-glycerol 3-phosphate => Phosphatidate. Phosphatidate + CoA <=> 1-Acyl-sn-glycerol 3-phosphate + Acyl-CoA (R02241, EC 2.3.1.51). Catalysed by 1-acyl-sn-glycerol-3-phosphate acyltransferase: ETAF_0170.
Glycerol => sn-Glycerol 3-phosphate. ATP + Glycerol <=> ADP + sn-Glycerol 3-phosphate (R00847, EC 2.7.1.30). Catalysed by glycerol kinase: ETAF_3104.
Acyl phosphate + sn-Glycerol 3-phosphate => 1-Acyl-sn-glycerol 3-phosphate. Acyl phosphate + sn-Glycerol 3-phosphate <=> 1-Acyl-sn-glycerol 3-phosphate + Orthophosphate (R12241, EC 2.3.1.275). Catalysed by acyl phosphate:glycerol-3-phosphate acyltransferase: plsY (ETAF_0411).
1,2-Diacyl-sn-glycerol => Phosphatidate. ATP + 1,2-Diacyl-sn-glycerol <=> ADP + Phosphatidate (R02240, EC 2.7.1.107). Catalysed by diacylglycerol kinase (ATP): ETAF_0190.
Digalactosyl-diacylglycerol => 1,2-Diacyl-3-beta-D-galactosyl-sn-glycerol. Digalactosyl-diacylglycerol + H2O <=> 1,2-Diacyl-3-beta-D-galactosyl-sn-glycerol + D-Galactose (R04470, EC 3.2.1.22). Catalysed by alpha-galactosidase: ETAF_2739, ETAF_1728.
Glycerol <=> Glycerone. Glycerol + NAD+ <=> Glycerone + NADH + H+ (R01034, EC 1.1.1.6). Catalysed by glycerol dehydrogenase: ETAF_0839.
D-Glycerate => 2-Phospho-D-glycerate. D-Glycerate + ATP <=> 2-Phospho-D-glycerate + ADP (R08572, EC 2.7.1.165). Catalysed by glycerate 2-kinase: ETAF_3011.
Acyl-[acyl-carrier protein] => Acyl phosphate. Acyl-[acyl-carrier protein] + Orthophosphate <=> Acyl phosphate + Acyl-carrier protein (R12240, EC 2.3.1.274). Catalysed by phosphate acyltransferase: plsX (ETAF_1901).
